GDP-L-fucose biosynthesis via de novo pathway in Desulfomarina profundi

Class: Nucleotide-sugar biosynthesis. Proteins placed by automatic annotation (unreviewed entries).

Sub-pathway: GDP-L-fucose from GDP-alpha-D-mannose
Step 2 of 2: GDP-L-fucose synthase (EC 1.1.1.271). Genes: fcl (DGMP_07670, A0A8D5FKV9)
  GDP-beta-L-fucose + NADP(+) = GDP-4-dehydro-alpha-D-rhamnose + NADPH + H(+) [RHEA:18885]
